pyruvate decarboxylation to acetyl CoA

Organism: Zea mays M162W
Source: MaizeGDB_E2P2_M162W E2P2 pathway table (computationally predicted pathway/genome database)

Identifier: PYRUVDEHYD-PWY
Synonyms: pyruvate dehydrogenase complex; acetyl-CoA biosynthesis I (pyruvate dehydrogenase complex); pyruvic acid decarboxylation to acetyl CoA; pyruvate dehydrogenase system
Pathway class: Acetyl-CoA Biosynthesis; Carboxylic Acid Degradation
Linked pathways: pyruvate -> Glycolysis; acetyl-CoA -> TCA cycle
Evidence in the reference record: experimental

Summary (from the reference record of this pathway):
General Information: 2-Oxo acid dehydrogenase complexes convert 2-oxo acids to the corresponding acyl-CoA derivatives in an irreversible reaction. Five members of this family are known at present, including the pyruvate dehydrogenase complex, the 2-oxoglutarate dehydrogenase complex, the branched-chain α-keto acid dehydrogenase complex, the glycine dehydrogenase complex, and the acetoin dehydrogenase complex. The 2-oxo acid dehydrogenase complexes share a common structure. They consist of three main components, namely a 2-oxo acid dehydrogenase (E1), a dihydrolipoamide acyltransferase (E2), and dihydrolipoamide dehydrogenase (E3). Plants have two forms of pyruvate dehydrogenase complex, one in the plastid and the other in the mitochondrion. The two complexes have distinct physiological roles. The plastid pyruvate dehydrogenase complex provides the main acetyl-CoA source for de novo fatty acid biosynthesis (fatty acid biosynthesis initiation I). The mitochondrial complex provides acetyl-CoA for the TCA cycle II (plants and fungi) cycle and NADH for oxidative phosphorylation. Both complexes are feedback inhibited by acetyl-CoA and NADH. However the two complexes differ in other aspects of enzyme characteristics. The mitochondrial complex but not the plastid one is regulated by phosphorylation. The plastid complex requires higher Mg2+ concentration and more alkaline pH for maximal enzyme activity [PMID 12631264].

Reaction steps:
1. coenzyme A + a [pyruvate dehydrogenase E2 protein] N6-S-acetyldihydrolipoyl-L-lysine => acetyl-CoA + a [pyruvate dehydrogenase E2 protein] N6-dihydrolipoyl-L-lysine (EC 2.3.1.12; RXN0-1133)
   enzyme: dihydrolipoyllysine-residue acetyltransferase, encoded by Zm00033ab044020, Zm00033ab064720, Zm00033ab146450, Zm00033ab189610, Zm00033ab217550, Zm00033ab254370, Zm00033ab301700, Zm00033ab330870, Zm00033ab331420, Zm00033ab432030
   follows step 3
2. a [pyruvate dehydrogenase E2 protein] N6-dihydrolipoyl-L-lysine + NAD+ => a [pyruvate dehydrogenase E2 protein] N6-lipoyl-L-lysine + NADH + H+ (EC 1.8.1.4; RXN0-1132)
   enzyme: dihydrolipoyl dehydrogenase, encoded by Zm00033ab137840, Zm00033ab299600, Zm00033ab360710, Zm00033ab361080, Zm00033ab365830
3. pyruvate + a [pyruvate dehydrogenase E2 protein] N6-lipoyl-L-lysine + H+ => a [pyruvate dehydrogenase E2 protein] N6-S-acetyldihydrolipoyl-L-lysine + CO2 (EC 1.2.4.1; RXN0-1134)
   enzyme: pyruvate dehydrogenase (acetyl-transferring), encoded by Zm00033ab033760, Zm00033ab038930, Zm00033ab053330, Zm00033ab060590, Zm00033ab060620, Zm00033ab093770, Zm00033ab108100, Zm00033ab171380, Zm00033ab206910, Zm00033ab269000, Zm00033ab337530, Zm00033ab393200

Genes (27): Zm00033ab044020, Zm00033ab064720, Zm00033ab146450, Zm00033ab189610, Zm00033ab217550, Zm00033ab254370, Zm00033ab301700, Zm00033ab330870, Zm00033ab331420, Zm00033ab432030, Zm00033ab137840, Zm00033ab299600, Zm00033ab360710, Zm00033ab361080, Zm00033ab365830, Zm00033ab033760, Zm00033ab038930, Zm00033ab053330, Zm00033ab060590, Zm00033ab060620, Zm00033ab093770, Zm00033ab108100, Zm00033ab171380, Zm00033ab206910, Zm00033ab269000, Zm00033ab337530, Zm00033ab393200
